Organism: Candidatus Endolissoclinum faulkneri L2, genome GCF_000319385.1 (Alphaproteobacteria); 16 of 20 orthologous groups of one pathway present.

- PurF, Glutamine phosphoribosylpyrophosphate amidotransferase (COG0034; EC 2.4.2.14): A1OE_RS02940 (WP_015088735.1, 480 aa)
  5-phospho-beta-D-ribosylamine + L-glutamate + diphosphate = 5-phospho-alpha-D-ribose 1-diphosphate + L-glutamine + H2O
- PurD, Phosphoribosylamine-glycine ligase (COG0151; EC 6.3.4.13): A1OE_RS03365 (WP_015088933.1, 423 aa)
  5-phospho-beta-D-ribosylamine + glycine + ATP = N(1)-(5-phospho-beta-D-ribosyl)glycinamide + ADP + phosphate + H(+)
- PurN, Folate-dependent phosphoribosylglycinamide formyltransferase (COG0299; EC 2.1.2.2): A1OE_RS03435 (WP_015088963.1, 202 aa)
  N(1)-(5-phospho-beta-D-ribosyl)glycinamide + (6R)-10-formyltetrahydrofolate = N(2)-formyl-N(1)-(5-phospho-beta-D-ribosyl)glycinamide + (6S)-5,6,7,8-tetrahydrofolate + H(+)
- PurL1, Phosphoribosylformylglycinamidine (FGAM) synthase, synthetase domain (COG0046; EC 6.3.5.3): A1OE_RS03270 (WP_015088882.1, 740 aa)
  N(2)-formyl-N(1)-(5-phospho-beta-D-ribosyl)glycinamide + L-glutamine + ATP + H2O = 2-formamido-N(1)-(5-O-phospho-beta-D-ribosyl)acetamidine + L-glutamate + ADP + phosphate + H(+)
- PurL2, Phosphoribosylformylglycinamidine (FGAM) synthase, glutamine amidotransferase domain (COG0047; EC 6.3.5.3): A1OE_RS03065 (WP_015088805.1, 230 aa)
  N(2)-formyl-N(1)-(5-phospho-beta-D-ribosyl)glycinamide + L-glutamine + ATP + H2O = 2-formamido-N(1)-(5-O-phospho-beta-D-ribosyl)acetamidine + L-glutamate + ADP + phosphate + H(+)
- PurS, Phosphoribosylformylglycinamidine (FGAM) synthase, PurS subunit (COG1828; EC 6.3.5.3): A1OE_RS03060 (WP_044283276.1, 80 aa)
  N(2)-formyl-N(1)-(5-phospho-beta-D-ribosyl)glycinamide + L-glutamine + ATP + H2O = 2-formamido-N(1)-(5-O-phospho-beta-D-ribosyl)acetamidine + L-glutamate + ADP + phosphate + H(+)
- PurM, Phosphoribosylaminoimidazole (AIR) synthetase (COG0150; EC 6.3.3.1): A1OE_RS03430 (WP_044283289.1, 356 aa)
  2-formamido-N(1)-(5-O-phospho-beta-D-ribosyl)acetamidine + ATP = 5-amino-1-(5-phospho-beta-D-ribosyl)imidazole + ADP + phosphate + H(+)
- PurK, Phosphoribosylaminoimidazole carboxylase (NCAIR synthetase) (COG0026; EC 6.3.4.18): A1OE_RS01500 (WP_015088231.1, 360 aa)
  5-amino-1-(5-phospho-beta-D-ribosyl)imidazole + hydrogencarbonate + ATP = 5-carboxyamino-1-(5-phospho-D-ribosyl)imidazole + ADP + phosphate + 2 H(+)
- PurE, Phosphoribosylcarboxyaminoimidazole (NCAIR) mutase (COG0041; EC 5.4.99.18): A1OE_RS01505 (WP_015088232.1, 166 aa)
  5-carboxyamino-1-(5-phospho-D-ribosyl)imidazole + H(+) = 5-amino-1-(5-phospho-D-ribosyl)imidazole-4-carboxylate
- PurC, Phosphoribosylaminoimidazole-succinocarboxamide (SAICAR) synthase (COG0152; EC 6.3.2.6): A1OE_RS03055 (WP_015088797.1, 261 aa)
  5-amino-1-(5-phospho-D-ribosyl)imidazole-4-carboxylate + L-aspartate + ATP = (2S)-2-[5-amino-1-(5-phospho-beta-D-ribosyl)imidazole-4-carboxamido]succinate + ADP + phosphate + 2 H(+)
- PurB, Adenylosuccinate lyase (COG0015; EC 4.3.2.2): A1OE_RS03390 (WP_015088944.1, 432 aa)
  (1) N(6)-(1,2-dicarboxyethyl)-AMP = fumarate + AMP. (2) (2S)-2-[5-amino-1-(5-phospho-beta-D-ribosyl)imidazole-4-carboxamido]succinate = 5-amino-1-(5-phospho-beta-D-ribosyl)imidazole-4-carboxamide + fumarate
- PurH, Phosphoribosylaminoimidazolecarboxamide formyltransferase (AICAR transformylase) (COG0138; EC 2.1.2.3): A1OE_RS03320 (WP_015088912.1, 528 aa)
  (6R)-10-formyltetrahydrofolate + 5-amino-1-(5-phospho-beta-D-ribosyl)imidazole-4-carboxamide = 5-formamido-1-(5-phospho-D-ribosyl)imidazole-4-carboxamide + (6S)-5,6,7,8-tetrahydrofolate
- PurA, Adenylosuccinate synthase (COG0104; EC 6.3.4.4): A1OE_RS00445 (WP_015087848.1, 431 aa)
  IMP + L-aspartate + GTP = N(6)-(1,2-dicarboxyethyl)-AMP + GDP + phosphate + 2 H(+)
- GuaB, IMP dehydrogenase/GMP reductase (COG0516; EC 1.1.1.205): A1OE_RS03610 (WP_015089045.1, 486 aa)
  IMP + NAD(+) + H2O = XMP + NADH + H(+)
- GuaA1, GMP synthase, glutamine amidotransferase domain (COG0518; EC 6.3.5.2): A1OE_RS02910 (WP_015088720.1, 515 aa)
  XMP + L-glutamine + ATP + H2O = GMP + L-glutamate + AMP + diphosphate + 2 H(+)
- GuaA2, GMP synthase, PP-ATPase domain/subunit (COG0519; EC 6.3.5.2): A1OE_RS02910 (WP_015088720.1, 515 aa)
  XMP + L-glutamine + ATP + H2O = GMP + L-glutamate + AMP + diphosphate + 2 H(+)
Not found in this genome: PurT (COG0027), PurU (COG0788), PurP (COG1759), PurO (COG3363)

Pathway or system: Purine biosynthesis.
